Type III secretion system in Acidimicrobium ferrooxidans DSM 10331

Genome GCF_000023265.1 (Actinomycetota); 4 of 37 orthologous groups present.

- MltE, Lytic murein transglycosylase or regulatory protein (may contain LysM/invasin domain), includes type III secretion system proteins IagB/IpgF/YsaH (COG0741): AFER_RS00725 (WP_015797616.1, 370 aa)
- SctL, Flagellar biosynthesis/Type III secretion system stator protein FliH/YscL/OrgB/HrpE, SctL family (COG1317): AFER_RS00710 (WP_015797613.1, 206 aa)
- SctN, Flagellar biosynthesis/Type III secretion system ATPase FliI/YscN/InvC/EscN, SctN family (COG1157): AFER_RS00715 (WP_015797614.1, 436 aa)
- SctQ, Flagellar biosynthesis/Type III secretion system protein FliN/YscQ/SpaO/HrcQ, SctQ family (COG1886): AFER_RS00775 (WP_015797625.1, 95 aa)
Not found in this genome: FlgN (COG3418), LcrH (COG6021), LcrQ (COG6030), SctA (COG6009), SctB (COG6010), SctD (COG6011), SctE (COG5613), SctF (COG6012), SctG (COG3126), SctI (COG6013), SctJ (COG4669), SctK (COG6014), SctO (COG6015), SctP (COG6016), SctR (COG4790), SctS (COG4794), SctT (COG4791), SctU (COG4792), SctV (COG4789), SctW (COG6017), SycN (COG6023), TyeA (COG6024), YlqH (COG2257), YopE (COG6025), YopH (COG5599), YopM (COG4886), YopP (COG6026), YopR (COG6028), YopT (COG6029), YscB (COG6020), YscE (COG6019), YscG (COG6018), YscX (COG6022)
